A KEGG organism pathway
Organism: Chryseobacterium nakagawai (Prokaryotes > Bacteria > Bacteroidota > Chryseobacterium)
Genes are placed on KEGG's reference pathway by orthology. The organism may not use every step.

## Reactions
  3-Oxo-OPC8-CoA => OPC6-CoA. OPC6-CoA + Acetyl-CoA <=> CoA + 3-Oxo-OPC8-CoA (R07891, EC 2.3.1.16). Catalysed by acetyl-CoA acyltransferase: EG343_00535.
  3-Oxo-OPC6-CoA => OPC4-CoA. OPC4-CoA + Acetyl-CoA <=> CoA + 3-Oxo-OPC6-CoA (R07895, EC 2.3.1.16). Catalysed by acetyl-CoA acyltransferase: EG343_00535.
  3-Oxo-OPC4-CoA => (+)-7-Isojasmonic acid CoA. (+)-7-Isojasmonic acid CoA + Acetyl-CoA <=> CoA + 3-Oxo-OPC4-CoA (R07899, EC 2.3.1.16). Catalysed by acetyl-CoA acyltransferase: EG343_00535.

This pathway is alpha-Linolenic acid metabolism - Chryseobacterium nakagawai.
KEGG pathway cnk00592
Class: Metabolism > Lipid metabolism
